Mitochondrial fatty acid oxidation disorders
Danio rerio pathway, WikiPathways WP5123
This pathway was inferred from Homo sapiens pathway WP5123.gpml (WP5123_r137660) with a 100.0% conversion rate.
Classified as: carnitine palmitoyltransferase II deficiency; fatty acid beta degradation pathway; classic metabolic pathway; carnitine-acylcarnitine translocase deficiency; carnitine palmitoyltransferase I deficiency; carnitine palmitoyltransferase I deficiency pathway

Fatty Acids (FAs) consists of several chain lengths (short, medium and long chain), which all need to be converted to CoA-bound esters to cross the inner mitochondrial membrane. The long-chain lengths however also need additional carnitine esterification.

Several diseases are linked to the proteins in this pathway, which can be categorized into four groups: 1. entry of long-chain FAs into mitochondria disorders; 2. intra-mitochondrial beta-oxidation membrane-bound proteins defects involving long-chain FAs; 3. intra-mitochondrial beta-oxidation matrix proteins defects involving short and medium-chain FAs; 4. impaired electron transfer to Oxidative phosphorylation (OXPHOS) system. 

This pathway has been inspired by Chapter 17 of the book of Blau (ISBN 3642403360 (978-3642403361)), edition 4 and build on top of the original Mitochondrial long chain fatty acid beta-oxidation pathway.

Proteins on this pathway have targeted assays available via the CPTAC Assay Portal.

Steps of the pathway:
- (C12 FA, C7 FA, C8 FA, C9 FA, C10 FA, C4 FA, C6 FA) -- (C12 FA, C7 FA, C8 FA, C9 FA, C10 FA, C4 FA, C6 FA)
- (C14 FA, C16 FA, C18 FA, C15 FA, C17 FA) leads to Long chain fatty acid
- Long chain fatty acid -- Long chain fatty acid (catalysed by (acsl4b, LO018363.1, acsf2, acsl3b))
- Long chain fatty acid is converted to Long chain acyl-CoA
- Long chain acyl-CoA + Carnitine leads to Long chain acyl-carnitine [extracellular region] + CoASH [extracellular region] (catalysed by cpt1ab [extracellular region]; linked disease: Carnitine palmitoyl- transferase I deficiency)
- Long chain acyl-carnitine [extracellular region] -- Long chain acyl-carnitine [extracellular region] (also taking part, side not shown in the drawing: Carnitine [extracellular region]; catalysed by slc25a20 [extracellular region]; linked disease: Carnitine acylcarnitine translocase deficiency)
- Long chain acyl-carnitine [extracellular region] + CoASH [extracellular region] leads to Long chain acyl-CoA [extracellular region] + Carnitine [extracellular region] (catalysed by cpt2 [extracellular region]; linked disease: Carnitine palmitoyl- transferase II deficiency)
- Long chain acyl-CoA [extracellular region] leads to C18 Acyl-CoA [extracellular region]
- Long chain acyl-CoA [extracellular region] leads to C16 Acyl-CoA [extracellular region]
- Long chain acyl-CoA [extracellular region] leads to C14 Acyl-CoA [extracellular region]
- C18 Acyl-CoA [extracellular region] + FAD+ [extracellular region] is converted to C18 Enoyl-CoA [extracellular region] + FADH2 [extracellular region] (catalysed by acadvl [extracellular region]; linked disease: Very long-chain acyl CoA dehydrogenase deficiency)
- C18 Enoyl-CoA [extracellular region] is converted to C16 Acyl-CoA [extracellular region] (catalysed by 2xhadhab:hadhb complex)
- C16 Acyl-CoA [extracellular region] leads to C16 Acyl-CoA [extracellular region]
- C16 Acyl-CoA [extracellular region] is converted to C16 Enoyl-CoA [extracellular region] (catalysed by acadvl [extracellular region]; linked disease: Very long-chain acyl CoA dehydrogenase deficiency)
- C16 Enoyl-CoA [extracellular region] is converted to C14 Acyl-CoA [extracellular region] (catalysed by 2xhadhab:hadhb complex)
- C14 Acyl-CoA [extracellular region] leads to C14 Acyl-CoA [extracellular region]
- C14 Acyl-CoA [extracellular region] is converted to C14 Enoyl-CoA [extracellular region] (catalysed by acadvl [extracellular region]; linked disease: Very long-chain acyl CoA dehydrogenase deficiency)
- C14 Enoyl-CoA [extracellular region] is converted to C12 acyl-CoA [extracellular region] + Acetyl-CoA [extracellular region] (catalysed by 2xhadhab:hadhb complex; linked disease: Mitochondrial trifunctional protein deficiency, Isolated deficiency of long-chain 3-hydroxyacyl- CoA dehydrogenase, Isolated deficiency of long-chain 3-ketoacyl CoA thiolase)
- Carnitine -- Carnitine (catalysed by oatx; linked disease: Carnitine transporter deficiency)
- Enoyl-CoA [extracellular region] leads to 3-OH acyl-CoA [extracellular region] (catalysed by hadhab [extracellular region]; promoted by H2O [extracellular region]; dashed line)
- 3-OH acyl-CoA [extracellular region] leads to 3-ketoacyl-CoA [extracellular region] + NADH + H+ [extracellular region] (catalysed by hadhab [extracellular region]; promoted by NAD+ [extracellular region]; dashed line)
- 3-ketoacyl-CoA [extracellular region] leads to Acetyl-CoA [extracellular region] (catalysed by hadhb [extracellular region]; dashed line)
- hadhab [extracellular region] leads to Isolated deficiency of long-chain 3-hydroxyacyl- CoA dehydrogenase [extracellular region] (dashed line)
- 2,4 Dienoyl-CoA leads to cis-D3-Enoyl-CoA (catalysed by pecr)
- cis-D3-Enoyl-CoA leads to Trans-D2-enoyl-CoA (catalysed by eci1)
- Trans-D2-enoyl-CoA leads to 3-L-Hydroxyacyl-CoA (catalysed by ehhadh)
- 3-L-Hydroxyacyl-CoA leads to 3-Ketoacyl-CoA (catalysed by (hadhab, hadh))
- 3-Ketoacyl-CoA leads to Acyl-CoA (n-2) + Acetyl-CoA (catalysed by scp2b)
- hadhb [extracellular region] leads to Isolated deficiency of long-chain 3-ketoacyl CoA thiolase [extracellular region] (dashed line)

Also drawn, without a connecting line: Acyl-CoA [extracellular region]; acadl; acadm; acadm [extracellular region]; acads; acads [extracellular region]; acadl [extracellular region]

Gene products (19): scp2b, ehhadh, eci1, acads, hadhab, acadl, acadm, hadh, pecr, acsl4b, cpt1ab, LO018363.1, cpt2, acsf2, acsl3b, slc25a20, acadvl, oatx, hadhb

Small molecules: 3-Ketoacyl-CoA (CHEBI:57347), cis-D3-Enoyl-CoA, Acetyl-CoA (CAS 72-89-9), 3-L-Hydroxyacyl-CoA, Trans-D2-enoyl-CoA (CHEBI:10723), Acyl-CoA (n-2) (CHEBI:17984), 2,4 Dienoyl-CoA, CoASH (CHEBI:15346), Long chain acyl-CoA (CHEBI:83139), Carnitine (CHEBI:3424), Long chain acyl-CoA, FAD+, Acyl-CoA, Long chain acyl-carnitine, Long chain fatty acid (CHEBI:15904), C12 FA (CHEBI:141075), C14 FA (CHEBI:140940), C16 FA (CHEBI:140943), C18 FA (CHEBI:140947), C15 FA (CHEBI:140942), C17 FA (CHEBI:140945), C7 FA (CHEBI:141070), C8 FA (CHEBI:141071), C9 FA (CHEBI:141072), C10 FA (CHEBI:78118), C4 FA (CHEBI:78115), C6 FA (CHEBI:78116), C18 Acyl-CoA, C16 Acyl-CoA, C14 Acyl-CoA, C18 Enoyl-CoA, C16 Enoyl-CoA, C14 Enoyl-CoA, FADH2, C12 acyl-CoA

Diagram labels: C4-C12 Short and medium chain FAs (saturated); C14-C18 long chain FAs (saturated); Plasma membrane; Carnitine transporter; Long-chain FA transporters; Outer mitochondrial membrane; Inner mitochondrial membrane; Beta-oxidation long-chain substrates; Beta-oxidation short- and medium-chain substrates; Alpha subunit; Beta subunit; Mitochondrial trifunctional protein complex (mTFP or MTP)
Notes on components:
- hadhab: similiar to: ECHA RAT
- acads: short-chain specific acyl-CoA dehydrogenase
- hadhab: long-chain 3-hydroxyacyl-CoA dehydrogenase
- hadhab: Position 498+510 in amino acid sequence [PMID:30850536]
- acadl: long-chain specific acyl-CoA dehydrogenase
- acadm: medium-chain specific acyl-CoA dehydrogenase
- C10 FA: Annotated with anion ID
- C4 FA: Annotated with anion ID
- C6 FA: Annotated with anion ID
- hadhab: long-chain enoyl-CoA hydratase
- hadhab: Position 151+173 in amino acid sequence [PMID:30850536]
- hadhb: long-chain 3-ketoacyl-CoA thiolase
Literature for components:
- hadhab: PMID 30850536
References:
- Rinaldo P et al. (2002) Fatty acid oxidation disorders. Annu Rev Physiol. PMID 11826276
- Xia C et al. (2019) Crystal structure of human mitochondrial trifunctional protein, a fatty acid β-oxidation metabolon. Proc Natl Acad Sci U S A. PMID 30850536
- Blau, N. et al. (2014) Physician's Guide to the Diagnosis, Treatment, and Follow-Up of Inherited Metabolic Diseases, Chapter 17 ISBN 978-3-642-40337-8. PMID NA